Glycolysis / Gluconeogenesis - Burkholderia cepacia DDS 7H-2
KEGG pathway bced00010
Organism: Burkholderia cepacia DDS 7H-2 (Prokaryotes > Bacteria > Betaproteobacteria > Burkholderia)
The steps and any description are KEGG's general ones. This genome's genes are matched to them by orthology.
Class: Metabolism > Carbohydrate metabolism

Glycolysis is the process of converting glucose into pyruvate and generating small amounts of ATP (energy) and NADH (reducing power). It is a central pathway that produces important precursor metabolites: six-carbon compounds of glucose-6P and fructose-6P and three-carbon compounds of glycerone-P, glyceraldehyde-3P, glycerate-3P, phosphoenolpyruvate, and pyruvate. Acetyl-CoA, another important precursor metabolite, is produced by oxidative decarboxylation of pyruvate. When the enzyme genes of this pathway are examined in completely sequenced genomes, the reaction steps of three-carbon compounds from glycerone-P to pyruvate form a conserved core module, which is found in almost all organisms and which sometimes contains operon structures in bacterial genomes. Gluconeogenesis is a synthesis pathway of glucose from noncarbohydrate precursors. It is essentially a reversal of glycolysis with minor variations of alternative paths.

Glycolysis (Embden-Meyerhof pathway), glucose => pyruvate (module M00001, complete in this genome)
1. alpha-D-Glucose => alpha-D-Glucose 6-phosphate. ATP + alpha-D-Glucose <=> ADP + alpha-D-Glucose 6-phosphate (R01786, EC 2.7.1.2). Catalysed by glucokinase: glk (DM42_877).
2. alpha-D-Glucose 6-phosphate <=> D-Fructose 6-phosphate (R13199, EC 5.3.1.9). Catalysed by glucose-6-phosphate isomerase: DM42_3183.
3. D-Fructose 6-phosphate => D-Fructose 1,6-bisphosphate. ATP + D-Fructose 6-phosphate <=> ADP + D-Fructose 1,6-bisphosphate (R00756, EC 2.7.1.11). Catalysed by 6-phosphofructokinase 2: DM42_4847.
4. D-Fructose 1,6-bisphosphate <=> Glycerone phosphate + D-Glyceraldehyde 3-phosphate (R01068, EC 4.1.2.13). Catalysed by fructose-bisphosphate aldolase, class II: fba (DM42_2443).
5. Glycerone phosphate <=> D-Glyceraldehyde 3-phosphate. D-Glyceraldehyde 3-phosphate <=> Glycerone phosphate (R01015, EC 5.3.1.1). Catalysed by triosephosphate isomerase (TIM): tpiA (DM42_2810).
6. D-Glyceraldehyde 3-phosphate <=> 3-Phospho-D-glyceroyl phosphate. D-Glyceraldehyde 3-phosphate + Orthophosphate + NAD+ <=> 3-Phospho-D-glyceroyl phosphate + NADH + H+ (R01061, EC 1.2.1.12). Catalysed by glyceraldehyde 3-phosphate dehydrogenase (phosphorylating): gap (DM42_1204).
7. 3-Phospho-D-glyceroyl phosphate <=> 3-Phospho-D-glycerate. ATP + 3-Phospho-D-glycerate <=> ADP + 3-Phospho-D-glyceroyl phosphate (R01512, EC 2.7.2.3). Catalysed by phosphoglycerate kinase: DM42_2441.
8. 3-Phospho-D-glycerate <=> 2-Phospho-D-glycerate. 2-Phospho-D-glycerate <=> 3-Phospho-D-glycerate (R01518, EC 5.4.2.11). Catalysed by 2,3-bisphosphoglycerate-dependent phosphoglycerate mutase: gpmA (DM42_2212); 2,3-bisphosphoglycerate-dependent phosphoglycerate mutase: DM42_1157.
9. 2-Phospho-D-glycerate <=> Phosphoenolpyruvate. 2-Phospho-D-glycerate <=> Phosphoenolpyruvate + H2O (R00658, EC 4.2.1.11). Catalysed by enolase 1/2/3: eno (DM42_2981).
10. Phosphoenolpyruvate => Pyruvate. ATP + Pyruvate <=> ADP + Phosphoenolpyruvate (R00200, EC 2.7.1.40). Catalysed by pyruvate kinase: pyk (DM42_2442).

Gluconeogenesis, oxaloacetate => fructose-6P (module M00003, complete in this genome)
1. Oxaloacetate => Phosphoenolpyruvate. GTP + Oxaloacetate <=> GDP + Phosphoenolpyruvate + CO2 (R00431, EC 4.1.1.32). Catalysed by phosphoenolpyruvate carboxykinase (GTP): DM42_6379. Alternatively: ITP + Oxaloacetate <=> IDP + Phosphoenolpyruvate + CO2 (R00726, EC 4.1.1.32). Catalysed by phosphoenolpyruvate carboxykinase (GTP): DM42_6379.
2. Phosphoenolpyruvate <=> 2-Phospho-D-glycerate. Reaction R00658 (eno), as in step 9 of module M00001.
3. 2-Phospho-D-glycerate <=> 3-Phospho-D-glycerate. Reaction R01518 (gpmA, DM42_1157), as in step 8 of module M00001.
4. 3-Phospho-D-glycerate <=> 3-Phospho-D-glyceroyl phosphate. Reaction R01512 (DM42_2441), as in step 7 of module M00001.
5. 3-Phospho-D-glyceroyl phosphate <=> D-Glyceraldehyde 3-phosphate. Reaction R01061 (gap), as in step 6 of module M00001.
6. D-Glyceraldehyde 3-phosphate <=> Glycerone phosphate. Reaction R01015 (tpiA), as in step 5 of module M00001.
7. Glycerone phosphate + D-Glyceraldehyde 3-phosphate <=> D-Fructose 1,6-bisphosphate. Reaction R01068 (fba), as in step 4 of module M00001.
8. D-Fructose 1,6-bisphosphate => D-Fructose 6-phosphate. D-Fructose 1,6-bisphosphate + H2O <=> D-Fructose 6-phosphate + Orthophosphate (R00762, EC 3.1.3.11). Catalysed by fructose-1,6-bisphosphatase I: DM42_815.

Pyruvate oxidation, pyruvate => acetyl-CoA (module M00307, complete in this genome)
1. Pyruvate + Thiamin diphosphate => 2-(alpha-Hydroxyethyl)thiamine diphosphate. Pyruvate + Thiamin diphosphate <=> 2-(alpha-Hydroxyethyl)thiamine diphosphate + CO2 (R00014, EC 1.2.4.1). Catalysed by pyruvate dehydrogenase E1 component: aceE (DM42_2951), aceE (DM42_6058), aceE (DM42_6436).
2. 2-(alpha-Hydroxyethyl)thiamine diphosphate + Enzyme N6-(lipoyl)lysine <=> [Dihydrolipoyllysine-residue acetyltransferase] S-acetyldihydrolipoyllysine + Thiamin diphosphate (R03270, EC 1.2.4.1). Catalysed by pyruvate dehydrogenase E1 component: aceE.
3. [Dihydrolipoyllysine-residue acetyltransferase] S-acetyldihydrolipoyllysine <=> Acetyl-CoA + Enzyme N6-(dihydrolipoyl)lysine. Acetyl-CoA + Enzyme N6-(dihydrolipoyl)lysine <=> CoA + [Dihydrolipoyllysine-residue acetyltransferase] S-acetyldihydrolipoyllysine (R02569, EC 2.3.1.12). Catalysed by pyruvate dehydrogenase E2 component (dihydrolipoyllysine-residue acetyltransferase): aceF (DM42_2952), acoC (DM42_3263).
- Alternative to steps 1-3: Pyruvate => Acetyl-CoA. Pyruvate + CoA + NAD+ <=> Acetyl-CoA + CO2 + NADH + H+ (R00209, EC 1.2.1.104). Catalysed by pyruvate dehydrogenase E1 component: aceE; dihydrolipoyl dehydrogenase: lpdA (DM42_187), lpdA (DM42_2953), lpdA (DM42_476); pyruvate dehydrogenase E2 component (dihydrolipoyllysine-residue acetyltransferase): aceF, acoC.
4. Enzyme N6-(dihydrolipoyl)lysine <=> Enzyme N6-(lipoyl)lysine. Enzyme N6-(dihydrolipoyl)lysine + NAD+ <=> Enzyme N6-(lipoyl)lysine + NADH + H+ (R07618, EC 1.8.1.4). Catalysed by dihydrolipoyl dehydrogenase: lpdA.

Further reactions
- alpha-D-Glucose <=> beta-D-Glucose (R01602, EC 5.1.3.3). Catalysed by aldose 1-epimerase: DM42_1217, DM42_4322, DM42_6848, DM42_7224.
- beta-D-Glucose => beta-D-Glucose 6-phosphate. ATP + beta-D-Glucose <=> ADP + beta-D-Glucose 6-phosphate (R01600, EC 2.7.1.2). Catalysed by glucokinase: glk.
- alpha-D-Glucose 6-phosphate <=> beta-D-Glucose 6-phosphate (R02739, EC 5.3.1.9). Catalysed by glucose-6-phosphate isomerase: DM42_3183.
- alpha-D-Glucose 6-phosphate <=> beta-D-Fructose 6-phosphate (R02740, EC 5.3.1.9). Catalysed by glucose-6-phosphate isomerase: DM42_3183.
- D-Glyceraldehyde 3-phosphate => 3-Phospho-D-glycerate. D-Glyceraldehyde 3-phosphate + NADP+ + H2O <=> 3-Phospho-D-glycerate + NADPH + H+ (R01058, EC 1.2.1.9). Catalysed by glyceraldehyde-3-phosphate dehydrogenase (NADP+): DM42_4652.
- Pyruvate <=> Phosphoenolpyruvate. ATP + Pyruvate + H2O <=> AMP + Phosphoenolpyruvate + Orthophosphate (R00199, EC 2.7.9.2). Catalysed by pyruvate, water dikinase: ppsA (DM42_3096), ppsA (DM42_4917).
- Acetate => Acetyl-CoA. ATP + Acetate + CoA <=> AMP + Diphosphate + Acetyl-CoA (R00235, EC 6.2.1.1). Catalysed by acetyl-CoA synthetase: acs (DM42_2875), DM42_404, acs (DM42_5616), DM42_5799, DM42_7191, DM42_7365.
- Acetaldehyde <=> Acetate. Acetaldehyde + NAD+ + H2O <=> Acetate + NADH + H+ (R00710, EC 1.2.1.3). Catalysed by aldehyde dehydrogenase (NAD+): DM42_2657, DM42_3430, DM42_5890, DM42_6612, DM42_6772, DM42_6890.
- Acetaldehyde <=> Acetate. Acetaldehyde + NADP+ + H2O <=> Acetate + NADPH + H+ (R00711, EC 1.2.1.-). Catalysed by aldehyde dehydrogenase: acoD (DM42_1643).
- Ethanol <=> Acetaldehyde. Ethanol + NADP+ <=> Acetaldehyde + NADPH + H+ (R00746, EC 1.1.1.2). Catalysed by alcohol dehydrogenase (NADP+): DM42_1907.
- Ethanol <=> Acetaldehyde. Ethanol + NAD+ <=> Acetaldehyde + NADH + H+ (R00754, EC 1.1.1.1). Catalysed by S-(hydroxymethyl)glutathione dehydrogenase / alcohol dehydrogenase: DM42_2465, DM42_664; alcohol dehydrogenase, propanol-preferring: DM42_3516, DM42_4877, DM42_6548.
- D-Glucose 1-phosphate <=> alpha-D-Glucose 6-phosphate (R00959, EC 5.4.2.2). Catalysed by phosphomannomutase / phosphoglucomutase: DM42_935.
- Ethanol <=> Acetaldehyde. Ethanol + 2 Ferricytochrome c <=> 2 Ferrocytochrome c + Acetaldehyde + 2 H+ (R05198, EC 1.1.2.8). Catalysed by alcohol dehydrogenase (cytochrome c): DM42_5620.

Modules complete in this genome
- Glycolysis, core module involving three-carbon compounds (M00002)
- Gluconeogenesis, oxaloacetate => fructose-6P (M00003)
- Glycolysis (Embden-Meyerhof pathway), glucose => pyruvate (M00001)
- Pyruvate oxidation, pyruvate => acetyl-CoA (M00307)
